Glycolysis / Gluconeogenesis in Rhizobium lusitanum P1 7
Subsystem of EMBL GEMs Rhizobium lusitanum P1 7, a genome-scale metabolic model of Rhizobium lusitanum P1 7. It holds 21 reactions and 31 genes.
The model file names no subsystems; reactions are grouped by the subsystem or pathway that their identifiers have in BiGG, VMH, KEGG or MetaCyc, so a group may be only a fragment of its pathway.

1. Alcohol dehydrogenase (ethanol, NADP), EC 1.1.1.1, 1.1.1.184, 1.1.1.2
   Ethanol + NADP+ ⇌ Acetaldehyde + H+ + NADPH  (cytosol)
   Genes: WP_037202644.1 or WP_092576823.1

2. Enolase, EC 4.2.1.11
   D-Glycerate 2-phosphate ⇌ H2O + Phosphoenolpyruvate  (cytosol)
   Genes: WP_037201947.1

3. Pyruvate kinase, EC 2.7.1.40
   ADP + H+ + Phosphoenolpyruvate → ATP + Pyruvate  (cytosol)
   Genes: WP_037193978.1 or WP_047555350.1

4. Fructose-bisphosphate aldolase, EC 4.1.2.13
   D-Fructose 1,6-bisphosphate ⇌ Dihydroxyacetone phosphate + Glyceraldehyde 3-phosphate  (cytosol)
   Genes: WP_037191699.1 or WP_092577642.1

5. Triose-phosphate isomerase, EC 5.3.1.1
   Dihydroxyacetone phosphate ⇌ Glyceraldehyde 3-phosphate  (cytosol)
   Genes: WP_037196464.1 or WP_037199485.1 or WP_047638179.1 or WP_092575009.1

6. Fructose 6-phosphate aldolase, EC 4.1.2
   D-Fructose 6-phosphate ⇌ Dihydroxyacetone + Glyceraldehyde 3-phosphate  (cytosol)

7. Glyceraldehyde-3-phosphate dehydrogenase, EC 1.2.1.59
   Glyceraldehyde 3-phosphate + NAD+ + Phosphate ⇌ 3-Phospho-D-glyceroyl phosphate + H+ + NADH  (cytosol)
   Genes: WP_037196468.1 or WP_037197025.1

8. Glyceraldehyde-3-phosphate dehydrogenase (NAD(P)+) (phosphorylating), EC 1.2.1.59
   3-Phospho-D-glyceroyl phosphate + H+ + NADPH → Glyceraldehyde 3-phosphate + NADP+ + Phosphate  (cytosol)
   Genes: WP_037196468.1

9. Phosphoglycerate kinase, EC 2.7.2.3
   3-Phospho-D-glycerate + ATP ⇌ 3-Phospho-D-glyceroyl phosphate + ADP  (cytosol)
   Genes: WP_037196464.1

10. Fructose-bisphosphatase, EC 3.1.3.11
   D-Fructose 1,6-bisphosphate + H2O → D-Fructose 6-phosphate + Phosphate  (cytosol)
   Genes: WP_028753512.1 or WP_037197857.1

11. Glucose 6 phosphate isomerase, EC 5.3.1.9
   Beta D glucose 6 phosphate ⇌ D-Fructose 6-phosphate  (cytosol)

12. Glucose-6-phosphate isomerase, EC 5.3.1.9
   D-Glucose 6-phosphate ⇌ D-Fructose 6-phosphate  (cytosol)
   Genes: WP_047641062.1

13. Hexokinase (D-glucose:ATP), EC 2.7.1.2
   ATP + D-Glucose → ADP + D-Glucose 6-phosphate + H+  (cytosol)
   Genes: WP_004112817.1 or WP_037200219.1 or WP_037200241.1 or WP_047640329.1

14. PEPCK re, EC 4.1.1.32
   GTP + Oxaloacetate → CO2 + GDP + Phosphoenolpyruvate  (cytosol)
   Genes: WP_037195530.1

15. Phosphoglycerate mutase, EC 5.4.2.12
   D-Glycerate 2-phosphate ⇌ 3-Phospho-D-glycerate  (cytosol)
   Genes: WP_037197987.1 or WP_037198585.1 or WP_037200350.1

16. 1,4-alpha-glucan branching enzyme (glycogen -> bglycogen), EC 2.4.1.18
   Glycogen → Branching glycogen  (cytosol)
   Genes: WP_037196355.1

17. Glycogen phosphorylase, EC 2.4.1.1
   Branching glycogen + Phosphate → D-Glucose 1-phosphate  (cytosol)
   Genes: WP_037196357.1

18. Glucose-1-phosphate adenylyltransferase, EC 2.7.7.27
   ATP + D-Glucose 1-phosphate + H+ → ADPglucose + Diphosphate  (cytosol)
   Genes: WP_034503413.1 or WP_037196387.1

19. Glycogen synthase (ADPGlc), EC 2.4.1.21
   ADPglucose → ADP + Glycogen + H+  (cytosol)
   Genes: WP_047555316.1 or WP_092574997.1

20. Glycogen phosphorylase
   Glycogen + Phosphate → D-Glucose 1-phosphate  (cytosol)
   Genes: WP_037196357.1

21. Glycogen debranching enzyme (bglycogen -> glycogen), EC 2.4.1.18
   Branching glycogen → Glycogen  (cytosol)
   Genes: WP_092573464.1

Genes: WP_037202644.1, WP_092576823.1, WP_037201947.1, WP_037191699.1, WP_092577642.1, WP_028753512.1, WP_037197857.1, WP_037196468.1, WP_037197025.1, WP_037196355.1, WP_037196357.1, WP_047555316.1, WP_092574997.1, WP_092573464.1, WP_034503413.1, WP_037196387.1, WP_004112817.1, WP_037200219.1, WP_037200241.1, WP_047640329.1, WP_037195530.1, WP_047641062.1, WP_037196464.1, WP_037197987.1, WP_037198585.1, WP_037200350.1, WP_037193978.1, WP_047555350.1, WP_037199485.1, WP_047638179.1, WP_092575009.1